# Autophagy - other - Micropterus salmoides (largemouth bass)
KEGG pathway msam04136
Organism: Micropterus salmoides (largemouth bass) (Eukaryotes > Animals > Fishes > other Teleostei)
Genes are placed on KEGG's reference pathway by orthology. The organism may not use every step.
Class: Cellular Processes > Transport and catabolism

Interactions and regulation (reference wiring, genes placed by orthology)
Key: -> activation, -| inhibition, => induced expression, =| repressed expression, --- binding, -+- dissociation, ..> indirect effect, -/- lost interaction, ... state change.
rptor --- 119905919 [MTOR]
119905919 [MTOR] --- mlst8
the complex of rptor + 119905919 [MTOR] + mlst8 -| the complex of ulk2 + atg13 + atg101 (phosphorylation)
the complex of rptor + 119905919 [MTOR] + mlst8 -> igbp1
igbp1 -> ppp2cab/119888909 [PPP2C]/119891592 [PPP2C]
ppp2cab/119888909 [PPP2C]/119891592 [PPP2C] -| the complex of ulk2 + atg13 + atg101 (dephosphorylation)
ulk2 -> atg13
atg13 --- atg101
pik3c3 -> 1-Phosphatidyl-D-myo-inositol (phosphorylation)
atg16l1 --- atg5
the complex of atg16l1 + atg5 -> gabarapl2 group (gabarapl2, gabarapa, 119887495 [GABARAP], 119890309 [GABARAP], zgc:92606) (indirect effect)
the complex of atg16l1 + atg5 -> atg3
atg3 -> gabarapl2 group
atg4c group (atg4c, atg4da, atg4b, 119883405 [ATG4]) -> gabarapl2 group
atg4c group -| the complex of gabarapl2 group + Phosphatidylethanolamine
atg7 -> gabarapl2 group

Genes
pik3c3 (119911758): phosphatidylinositol 3-kinase catalytic subunit type 3 [K00914; EC 2.7.1.137]
119888909: serine/threonine-protein phosphatase 2A catalytic subunit alpha isoform-like [K04382; EC 3.1.3.16]
119891592: serine/threonine-protein phosphatase 2A catalytic subunit beta isoform [K04382; EC 3.1.3.16]
ppp2cab (119895758): serine/threonine-protein phosphatase 2A catalytic subunit alpha isoform [K04382; EC 3.1.3.16]
119905919: serine/threonine-protein kinase mTOR [K07203; EC 2.7.11.1]
rptor (119899739): regulatory-associated protein of mTOR isoform X1 [K07204]
mlst8 (119915629): target of rapamycin complex subunit lst8 [K08266]
ulk2 (119883533): serine/threonine-protein kinase ULK2 [K08269; EC 2.7.11.1]
atg13 (119903228): autophagy-related protein 13 [K08331]
pik3r4 (119896912): phosphoinositide 3-kinase regulatory subunit 4 [K08333; EC 2.7.11.1]
becn1 (119916153): beclin-1 [K08334]
atg7 (119886825): ubiquitin-like modifier-activating enzyme ATG7 isoform X1 [K08337]
atg5 (119897008): autophagy protein 5 [K08339]
119887495: gamma-aminobutyric acid receptor-associated protein-like 2 [K08341]
119890309: gamma-aminobutyric acid receptor-associated protein-like 2 [K08341]
gabarapl2 (119894273): gamma-aminobutyric acid receptor-associated protein-like 2 [K08341]
zgc:92606 (119897470): gamma-aminobutyric acid receptor-associated protein-like 1 [K08341]
gabarapa (119912074): GABA(A) receptor-associated protein a [K08341]
119883405: cysteine protease ATG4D-like isoform X1 [K08342; EC 3.4.22.-]
atg4c (119884442): cysteine protease ATG4C [K08342; EC 3.4.22.-]
atg4da (119899184): cysteine protease ATG4D [K08342; EC 3.4.22.-]
atg4b (119901185): cysteine protease ATG4B isoform X1 [K08342; EC 3.4.22.-]
atg3 (119900825): ubiquitin-like-conjugating enzyme ATG3 [K08343]
igbp1 (119888234): immunoglobulin-binding protein 1 [K17606]
atg10 (119901596): ubiquitin-like-conjugating enzyme ATG10 [K17888]
atg16l1 (119882396): autophagy-related protein 16-1 isoform X1 [K17890]
atg2a (119889076): autophagy-related protein 2 homolog A isoform X1 [K17906]
119910564: autophagy-related protein 2 homolog B-like [K17906]
119898460: autophagy-related protein 9A-like [K17907]
atg9b (119901994): autophagy-related protein 9B [K17907]
119910407: autophagy-related protein 9A-like [K17907]
wipi2 (119885060): WD repeat domain phosphoinositide-interacting protein 2 isoform X1 [K17908]
119916424: WD repeat domain phosphoinositide-interacting protein 1-like isoform X1 [K17908]
wipi1 (119918700): WD repeat domain phosphoinositide-interacting protein 1 isoform X1 [K17908]
atg101 (119895793): autophagy-related protein 101 [K19730]
